TCA cycle in Myroides profundi D25

Genome GCF_000833025.1 (Bacteroidota); 14 of 16 orthologous groups present.

- GltA, Citrate synthase (COG0372; EC 2.3.3.16): MPR_RS15255 (WP_041894017.1, 428 aa)
  oxaloacetate + acetyl-CoA + H2O = citrate + CoA + H(+)
- AcnA, Aconitase A (COG1048; EC 4.2.1.3): MPR_RS05050 (WP_041889841.1, 753 aa), MPR_RS07860 (WP_041891163.1, 909 aa)
  citrate = D-threo-isocitrate
- AcnB, Aconitase B (COG1049; EC 4.2.1.3): MPR_RS05040 (WP_041889838.1, 920 aa)
  citrate = D-threo-isocitrate
- IcdM, Isocitrate dehydrogenase (COG2838; EC 1.1.1.42): MPR_RS14460 (WP_041893715.1, 739 aa)
  D-threo-isocitrate + NADP(+) = 2-oxoglutarate + CO2 + NADPH
- LeuB, Isocitrate dehydrogenase (COG0473; EC 1.1.1.42): MPR_RS04590 (WP_041889665.1, 372 aa)
  D-threo-isocitrate + NADP(+) = 2-oxoglutarate + CO2 + NADPH
- SucA, 2-oxoglutarate dehydrogenase complex, dehydrogenase (E1) component (COG0567; EC 1.2.4.2): MPR_RS02355 (WP_006257419.1, 923 aa)
  N(6)-[(R)-lipoyl]-L-lysyl-[protein] + 2-oxoglutarate + H(+) = N(6)-[(R)-S(8)-succinyldihydrolipoyl]-L-lysyl-[protein] + CO2
- SucD, Succinyl-CoA synthetase, alpha subunit (COG0074; EC 6.2.1.5): MPR_RS08530 (WP_025124332.1, 290 aa)
  succinate + ATP + CoA = succinyl-CoA + ADP + phosphate
- SucC, Succinyl-CoA synthetase, beta subunit (COG0045; EC 6.2.1.5): MPR_RS07155 (WP_006259161.1, 397 aa)
  succinate + ATP + CoA = succinyl-CoA + ADP + phosphate
- SdhA, Succinate dehydrogenase, flavoprotein subunit (COG1053; EC 1.3.5.1): MPR_RS12335 (WP_041893041.1, 639 aa), MPR_RS17320 (WP_041894783.1, 666 aa)
  a quinone + succinate = fumarate + a quinol
- SdhB/FrdB, Succinate dehydrogenase, Fe-S protein subunit (COG0479; EC 1.3.5.1): MPR_RS12330 (WP_041893038.1, 250 aa), MPR_RS17315 (WP_041894780.1, 247 aa)
  a quinone + succinate = fumarate + a quinol
- TtdA, Fumarate hydratase class I, N-terminal domain (COG1951; EC 4.2.1.2): MPR_RS17080 (WP_006262344.1, 533 aa)
  (S)-malate = fumarate + H2O
- FumA, Fumarate hydratase class I, C-terminal domain (COG1838; EC 4.2.1.2): MPR_RS17080 (WP_006262344.1, 533 aa)
  (S)-malate = fumarate + H2O
- FumC, Fumarase hydratase, class II (COG0114; EC 4.2.1.2): MPR_RS13780 (WP_041893480.1, 466 aa)
  (S)-malate = fumarate + H2O
- Mdh, Malate dehydrogenase (COG0039; EC 1.1.1.37): MPR_RS06155 (WP_041890324.1, 309 aa)
  (S)-malate + NAD(+) = oxaloacetate + NADH + H(+)
Not found in this genome: Icd (COG0538), AllD (COG2055)
